MapMan bin: Phytohormone action > signalling peptides
Species: Oryza alta
Database: MapMan bin assignment (PLAZA 5.0)
Identifier: 11.10
Parent bin: Phytohormone action
Child terms with annotated genes: Phytohormone action > signalling peptides > NCRP (non-cysteine-rich-peptide) category (152); Phytohormone action > signalling peptides > CRP (cysteine-rich-peptide) category (124)

Phytohormone action > signalling peptides > NCRP (non-cysteine-rich-peptide) category (152):
GWHGAZTO000071, GWHGAZTO001350, GWHGAZTO002967, GWHGAZTO004876, GWHGAZTO005106, GWHGAZTO005215, GWHGAZTO005932, GWHGAZTO006252, GWHGAZTO006400, GWHGAZTO006627, GWHGAZTO007161, GWHGAZTO007242, GWHGAZTO007439, GWHGAZTO010458, GWHGAZTO011037, GWHGAZTO012388, GWHGAZTO014929, GWHGAZTO015565, GWHGAZTO016021, GWHGAZTO016024, GWHGAZTO016287, GWHGAZTO016566, GWHGAZTO016933, GWHGAZTO016968, GWHGAZTO018080,
GWHGAZTO019611, GWHGAZTO019722, GWHGAZTO019900, GWHGAZTO021529, GWHGAZTO022943, GWHGAZTO024196, GWHGAZTO024435, GWHGAZTO024437, GWHGAZTO024439, GWHGAZTO026091, GWHGAZTO027194, GWHGAZTO027877, GWHGAZTO030065, GWHGAZTO030144, GWHGAZTO030617, GWHGAZTO030827, GWHGAZTO032056, GWHGAZTO032060, GWHGAZTO032220, GWHGAZTO032400, GWHGAZTO032955, GWHGAZTO032962, GWHGAZTO033223, GWHGAZTO033224, GWHGAZTO035677,
GWHGAZTO035703, GWHGAZTO035705, GWHGAZTO036157, GWHGAZTO036159, GWHGAZTO037014, GWHGAZTO039115, GWHGAZTO039470, GWHGAZTO040253, GWHGAZTO040396, GWHGAZTO040721, GWHGAZTO040956, GWHGAZTO041032, GWHGAZTO041708, GWHGAZTO041879, GWHGAZTO042412, GWHGAZTO042897, GWHGAZTO042907, GWHGAZTO045886, GWHGAZTO046040, GWHGAZTO046043, GWHGAZTO046177, GWHGAZTO048285, GWHGAZTO048978, GWHGAZTO049055, GWHGAZTO049118,
GWHGAZTO050718, GWHGAZTO050819, GWHGAZTO051895, GWHGAZTO051896, GWHGAZTO051948, GWHGAZTO052725, GWHGAZTO053427, GWHGAZTO053743, GWHGAZTO054126, GWHGAZTO054291, GWHGAZTO055375, GWHGAZTO057212, GWHGAZTO057436, GWHGAZTO057438, GWHGAZTO058233, GWHGAZTO058598, GWHGAZTO058940, GWHGAZTO059470, GWHGAZTO059571, GWHGAZTO060065, GWHGAZTO062648, GWHGAZTO063075, GWHGAZTO063622, GWHGAZTO065622, GWHGAZTO066781,
GWHGAZTO067418, GWHGAZTO067820, GWHGAZTO067822, GWHGAZTO068018, GWHGAZTO068672, GWHGAZTO068711, GWHGAZTO069674, GWHGAZTO070521, GWHGAZTO071287, GWHGAZTO073546, GWHGAZTO073639, GWHGAZTO074353, GWHGAZTO074547, GWHGAZTO074549, GWHGAZTO074556, GWHGAZTO075908, GWHGAZTO077765, GWHGAZTO079750, GWHGAZTO080273, GWHGAZTO080488, GWHGAZTO081518, GWHGAZTO082008, GWHGAZTO082014, GWHGAZTO082055, GWHGAZTO082277,
GWHGAZTO082278, GWHGAZTO083248, GWHGAZTO083583, GWHGAZTO084610, GWHGAZTO084636, GWHGAZTO085089, GWHGAZTO085853, GWHGAZTO085877, GWHGAZTO087842, GWHGAZTO088171, GWHGAZTO088493, GWHGAZTO088521, GWHGAZTO088971, GWHGAZTO088973, GWHGAZTO089434, GWHGAZTO089571, GWHGAZTO090079, GWHGAZTO090556, GWHGAZTO091514, GWHGAZTO094734, GWHGAZTO094876, GWHGAZTO095600, GWHGAZTO097183, GWHGAZTO097269, GWHGAZTO098311,
GWHGAZTO098332, GWHGAZTO098371

Phytohormone action > signalling peptides > CRP (cysteine-rich-peptide) category (124):
- GWHGAZTO000141
- GWHGAZTO001836
- GWHGAZTO001977
- GWHGAZTO002566
- GWHGAZTO002569
- GWHGAZTO002570
- GWHGAZTO002575
- GWHGAZTO003916
- GWHGAZTO005263
- GWHGAZTO005733
- GWHGAZTO006788
- GWHGAZTO008133
- GWHGAZTO009552
- GWHGAZTO010627
- GWHGAZTO011844
- GWHGAZTO012510
- GWHGAZTO014454
- GWHGAZTO015353
- GWHGAZTO015355
- GWHGAZTO016028
- GWHGAZTO020007
- GWHGAZTO020493
- GWHGAZTO020877
- GWHGAZTO021068
- GWHGAZTO022242
- GWHGAZTO023408
- GWHGAZTO023556
- GWHGAZTO023896
- GWHGAZTO023989
- GWHGAZTO025407
- GWHGAZTO025942
- GWHGAZTO026465
- GWHGAZTO026799
- GWHGAZTO029891
- GWHGAZTO029989
- GWHGAZTO030301
- GWHGAZTO030302
- GWHGAZTO031486
- GWHGAZTO031695
- GWHGAZTO032081
- GWHGAZTO032879
- GWHGAZTO033205
- GWHGAZTO033646
- GWHGAZTO033648
- GWHGAZTO033656
- GWHGAZTO033747
- GWHGAZTO034038
- GWHGAZTO034053
- GWHGAZTO034054
- GWHGAZTO034520
- GWHGAZTO034996
- GWHGAZTO035367
- GWHGAZTO036707
- GWHGAZTO036745
- GWHGAZTO037415
- GWHGAZTO037948
- GWHGAZTO038228
- GWHGAZTO038922
- GWHGAZTO040271
- GWHGAZTO040304
- GWHGAZTO040338
- GWHGAZTO040737
- GWHGAZTO041181
- GWHGAZTO041918
- GWHGAZTO042039
- GWHGAZTO042735
- GWHGAZTO042739
- GWHGAZTO044832
- GWHGAZTO045525
- GWHGAZTO045684
- GWHGAZTO049053
- GWHGAZTO050657
- GWHGAZTO051343
- GWHGAZTO053322
- GWHGAZTO053724
- GWHGAZTO054188
- GWHGAZTO054235
- GWHGAZTO054269
- GWHGAZTO055020
- GWHGAZTO055022
- GWHGAZTO056260
- GWHGAZTO057611
- GWHGAZTO058064
- GWHGAZTO058908
- GWHGAZTO059116
- GWHGAZTO060327
- GWHGAZTO061844
- GWHGAZTO063885
- GWHGAZTO067228
- GWHGAZTO067229
- GWHGAZTO072140
- GWHGAZTO072493
- GWHGAZTO072698
- GWHGAZTO073269
- GWHGAZTO074058
- GWHGAZTO076371
- GWHGAZTO076696
- GWHGAZTO079586
- GWHGAZTO079673
- GWHGAZTO079989
- GWHGAZTO079990
- GWHGAZTO081909
- GWHGAZTO082243
- GWHGAZTO082643
- GWHGAZTO082648
- GWHGAZTO082655
- GWHGAZTO082659
- GWHGAZTO082986
- GWHGAZTO082988
- GWHGAZTO083904
- GWHGAZTO084285
- GWHGAZTO085612
- GWHGAZTO085651
- GWHGAZTO086257
- GWHGAZTO086773
- GWHGAZTO086985
- GWHGAZTO087600
- GWHGAZTO089344
- GWHGAZTO089626
- GWHGAZTO089729
- GWHGAZTO090398
- GWHGAZTO096010
- GWHGAZTO097142
- GWHGAZTO097779
